L-leucine degradation I

Organism: Musa balbisiana
Source: MbalbisianaCyc enzyme list, placed on PMN pathways by enzyme name (computationally predicted pathway/genome database)

Identifier: LEU-DEG2-PWY
Pathway class: L-leucine Degradation
Evidence in the reference record: computational

Summary (from the reference record of this pathway):
In plants the branched-chain amino acids, leucine, isoleucine and valine, can be broken down. The end products of the catabolic pathways, acetyl-CoA, propionyl-CoA and acetoacetate, enter the TCA cycle to generate energy. The branched-chain amino acids promote their own degradations, but only during seed germination, senescence, or under sugar starvation. It suggests the degradation pathways provide alternative carbon sources for the plant during severe conditions. In addition, the branched-chain amino acids and their derived alpha-keto acids are cytotoxic. Thus the degradation pathways may be an important detoxification mechanism to prevent their build-up. Degradation of the three branched-chain amino acids shares the same enzymes for the initial steps. All the Arabidopsis enzymes for leucine degradation have been detected in mitochondria [PMID 14764908], suggesting a mitochondrial location of the pathway. A few later step enzymes for isoleucine and valine degradation were not detected in this organelle. Rather, they were found in peroxisomes. It is possible that the degradation of isoleucine and valine spans mitochondria and peroxisomes in Arabidopsis [PMID 14764908]. In some other plants including mung bean and sunflower, isolated peroxisomes can convert labeled branched-chain amino acids to propionyl- and acetyl-CoAs. It indicates peroxisomes could be the sole location of branched-chain amino acid degradation pathways in certain species [PMID 16666252, 16667190].

Steps:
1. L-leucine + 2-oxoglutarate <=> L-glutamate + 4-methyl-2-oxopentanoate (EC 2.6.1.6, 2.6.1.42; BRANCHED-CHAINAMINOTRANSFERLEU-RXN)
   enzyme: leucine transaminase, encoded by ITC1587_BCHR9_G26553, ITC1587_BCHR3_G06753, ITC1587_BCHR3_G06754, ITC1587_BCHR8_G21883, ITC1587_BCHR8_G24373
2. 4-methyl-2-oxopentanoate + coenzyme A + NAD+ => isovaleryl-CoA + CO2 + NADH (EC 1.2.1.25; 2KETO-4METHYL-PENTANOATE-DEHYDROG-RXN)
   no enzyme is linked to this step in the database
3. isovaleryl-CoA + an oxidized electron-transfer flavoprotein + H+ => 3-methylcrotonyl-CoA + a reduced electron-transfer flavoprotein (EC 1.3.8.4; RXN0-2301)
   enzyme: isovaleryl-CoA dehydrogenase, encoded by ITC1587_BCHR6_G15561
4. 3-methylcrotonyl-CoA + hydrogen carbonate + ATP => 3-methylglutaconyl-CoA + ADP + phosphate + H+ (EC 6.4.1.4; METHYLCROTONYL-COA-CARBOXYLASE-RXN)
   enzyme: 3-methylcrotonyl-CoA carboxylase, encoded by ITC1587_BCHR4_G10733, ITC1587_BCHR1_G01881
5. H2O + 3-methylglutaconyl-CoA => (S)-3-hydroxy-3-methylglutaryl-CoA (EC 4.2.1.18; METHYLGLUTACONYL-COA-HYDRATASE-RXN)
   enzyme: methylglutaconyl-CoA hydratase, encoded by ITC1587_BCHR5_G13686
6. (S)-3-hydroxy-3-methylglutaryl-CoA => acetoacetate + acetyl-CoA (EC 4.1.3.4; HYDROXYMETHYLGLUTARYL-COA-LYASE-RXN)
   enzyme: hydroxymethylglutaryl-CoA lyase, encoded by ITC1587_BCHR11_G32656, ITC1587_BCHR4_G09282, ITC1587_BCHR8_G24143

Genes (12): ITC1587_BCHR9_G26553, ITC1587_BCHR3_G06753, ITC1587_BCHR3_G06754, ITC1587_BCHR8_G21883, ITC1587_BCHR8_G24373, ITC1587_BCHR6_G15561, ITC1587_BCHR4_G10733, ITC1587_BCHR1_G01881, ITC1587_BCHR5_G13686, ITC1587_BCHR11_G32656, ITC1587_BCHR4_G09282, ITC1587_BCHR8_G24143
